Ostreococcus tauri RCC4221

Carbohydrate-active enzymes of this genome, by CAZy family (locus or protein name [GenBank protein]).
Taxonomy ID: 70448
Lineage: cellular organisms; Eukaryota; Viridiplantae; Chlorophyta; Mamiellophyceae; Mamiellales; Bathycoccaceae; Ostreococcus
Glycoside Hydrolases (GH) in 30 proteins; GlycosylTransferases (GT) in 82 proteins; Auxiliary Activitys (AA) in 5 proteins; Carbohydrate-Binding Modules (CBM) in 21 proteins

GH1 (1): OT_OST11G02330 [CAP3407228.1]
GH2 (1): OT_OST02G03370 [CAP3402945.1]
GH5 (4): OT_OST20G00130 [CAP3409539.1]; OT_OST04G01750 [CAP3403937.1]; OT_OST01G00970 [CAP3402045.1]; OT_OST12G02600 [CAP3407591.1]
GH13 (3): OT_OST07G02350 [CAP3405530.1]; OT_OST16G00330 [CAP3408669.1]; OT_OST02G03890 (fragment) [CAP3402992.1]
GH14 (2): OT_OST02G05520 [CAP3403142.1]; OT_OST03G03370 [CAP3403481.1]
GH16 (1): OT_OST17G02010 [CAP3409114.1]
GH18 (1): OT_OST10G03250 [CAP3406949.1]
GH31 (4): OT_OST05G03130 [CAP3404627.1]; OT_OST08G02930 [CAP3406062.1]; OT_OST04G02450 [CAP3404005.1]; OT_OST08G04010 [CAP3406166.1]
GH36 (1): OT_OST06G02350 [CAP3405059.1]
GH37 (1): OT_OST05G04430 [CAP3404751.1]
GH47 (2): OT_OST16G00970 [CAP3408732.1]; OT_OST10G03060 [CAP3406930.1]
GH77 (2): OT_OST02G04160 [CAP3403019.1]; OT_OST11G02350 [CAP3407230.1]
GT1 (3): OT_OST10G00430 [CAP3406678.1]; OT_OST16G00400 [CAP3408676.1]; OT_OST15G01180 [CAP3408440.1]
GT2 (6): OT_OST03G01720 (fragment) [CAP3403326.1]; OT_OST10G03440 [CAP3406967.1]; OT_OST07G04750 [CAP3405762.1]; OT_OST14G03060 [CAP3408279.1]; OT_OST02G04090 [CAP3403012.1]; OT_OST17G00850 [CAP3409001.1]
GT4 (7): OT_OST03G05160 [CAP3403654.1]; OT_OST02G02100 [CAP3402827.1]; OT_OST11G01440 [CAP3407145.1]; OT_OST09G00290 [CAP3406236.1]; OT_OST17G01530 [CAP3409068.1]; OT_OST15G01290 [CAP3408451.1]; OT_OST07G03330 [CAP3405626.1]
GT4+GT41 (1): OT_OST07G01430 (fragment) [CAP3405445.1]
GT5 (3): OT_OST13G01190 [CAP3407784.1]; OT_OST06G03040 [CAP3405124.1]; OT_OST16G02610 [CAP3408885.1]
GT7 (1): OT_OST03G05960 [CAP3403731.1]
GT20 (2): OT_OST12G02530 [CAP3407584.1]; OT_OST01G02460 [CAP3402191.1]
GT22 (4): OT_OST06G00770 [CAP3404905.1]; OT_OST14G02880 [CAP3408261.1]; OT_OST04G01030 [CAP3403866.1]; OT_OST03G02490 [CAP3403397.1]
GT24 (1): OT_OST01G01540 [CAP3402102.1]
GT28 (1): OT_OST02G02730 [CAP3402884.1]
GT31 (3): OT_OST19G01220 [CAP3409500.1]; OT_OST19G00330 [CAP3409412.1]; OT_OST19G01090 [CAP3409487.1]
GT32 (1): OT_OST10G00930 [CAP3406728.1]
GT33 (1): OT_OST16G01950 [CAP3408822.1]
GT34 (4): OT_OST19G01230 [CAP3409501.1]; OT_OST19G01080 [CAP3409486.1]; OT_OST15G02210 [CAP3408533.1]; OT_OST19G01470 [CAP3409523.1]
GT35 (3): OT_OST11G00970 [CAP3407099.1]; OT_OST04G02010 [CAP3403962.1]; OT_OST11G00240 [CAP3407027.1]
GT41 (1): OT_OST12G03160 [CAP3407646.1]
GT48 (1): OT_OST07G01810 (fragment) [CAP3405480.1]
GT49 (1): OT_OST09G00460 [CAP3406252.1]
GT50 (1): OT_OST01G03170 [CAP3402260.1]
GT58 (1): OT_OST17G01170 [CAP3409032.1]
GT60 (1): OT_OST05G03160 [CAP3404630.1]
GT64 (1): OT_OST13G02050 [CAP3407868.1]
GT66 (1): OT_OST05G02910 [CAP3404605.1]
GT71 (1): OT_OST01G05170 [CAP3402457.1]
GT75 (1): OT_OST09G03860 [CAP3406587.1]
GT76 (1): OT_OST02G03990 [CAP3403002.1]
GT77 (3): OT_OST17G00940 [CAP3409010.1]; OT_OST03G05280 [CAP3403665.1]; OT_OST04G02350 [CAP3403995.1]
GT77+GT77 (1): OT_OST06G01990 [CAP3405024.1]
GT95 (3): OT_OST07G01110 [CAP3405413.1]; OT_OST12G01160 [CAP3407452.1]; OT_OST17G00580 [CAP3408976.1]
GT96 (2): OT_OST01G03990 [CAP3402341.1]; OT_OST04G02390 [CAP3403999.1]
GTnc (17): OT_OST10G02430 [CAP3406871.1]; OT_OST19G00020 [CAP3409382.1]; OT_OST13G00950 [CAP3407760.1]; OT_OST11G01580 [CAP3407155.1]; OT_OST01G04990 (fragment) [CAP3402439.1]; OT_OST09G01850 [CAP3406390.1]; OT_OST02G00210 (fragment) [CAP3402655.1]; OT_OST02G05290 [CAP3403126.1]; OT_OST02G05570 [CAP3403147.1]; OT_OST19G00180 [CAP3409398.1]; OT_OST04G05580 [CAP3404309.1]; OT_OST01G01470 [CAP3402095.1]; OT_OST11G01760 [CAP3407172.1]; OT_OST02G04010 [CAP3403004.1]; OT_OST16G00740 [CAP3408709.1]; OT_OST16G00220 [CAP3408658.1]; OT_OST02G05670 [CAP3403158.1]
AA2 (3): OT_OST09G01440 [CAP3406349.1]; OT_OST01G03970 (fragment) [CAP3402339.1]; OT_OST08G00200 [CAP3405800.1]
AA6 (1): OT_OST09G04330 [CAP3406634.1]
AAnc (1): OT_OST14G01960 [CAP3408172.1]
CBM1+CBM1 (1): OT_OST01G04920 [CAP3402432.1]
CBM20 (3): OT_OST06G01890 [CAP3405014.1]; OT_OST10G00540 [CAP3406689.1]; OT_OST08G01370 [CAP3405911.1]
CBM41+CBM48+GH13 (1): OT_OST01G03390 [CAP3402282.1]
CBM45 (1): OT_OST08G00880 [CAP3405864.1]
CBM45+CBM45 (1): OT_OST13G01520 [CAP3407816.1]
CBM45+CBM45+GH13 (1): OT_OST10G00280 [CAP3406669.1]
CBM48 (2): OT_OST03G04940 [CAP3403633.1]; OT_OST10G01960 [CAP3406828.1]
CBM48+GH13 (5): OT_OST12G00370 [CAP3407381.1]; OT_OST04G04060 [CAP3404161.1]; OT_OST02G00600 [CAP3402693.1]; OT_OST14G02480 [CAP3408223.1]; OT_OST03G00920 [CAP3403249.1]
CBM50 (1): OT_OST04G00180 [CAP3403786.1]
CBM53+CBM53+CBM53+GT5 (1): OT_OST13G01210 [CAP3407786.1]
CBM53+CBM53+GT5 (2): OT_OST06G03250 [CAP3405145.1]; OT_OST16G01430 [CAP3408772.1]
CBMnc (1): OT_OST20G00990 [CAP3409623.1]